One subsystem of Path2Models BMID000000140988, a genome-scale metabolic model of Postia placenta (strain ATCC 44394 / Madison 698-R): 1 reaction and 1 gene.
The model assigns no subsystems; reactions are grouped by the KEGG pathway of their KEGG reaction, so a group may be only a fragment of its pathway. Arrows are two-way because the pipeline did not curate directions.

- 2-oxoglutarate + L-tyrosine zwitterion <-> 3-(4-hydroxyphenyl)pyruvate + L-glutamate in the intracellular. L-tyrosine:2-oxoglutarate aminotransferase (EC 2.6.1.1, 2.6.1.5, 2.6.1.57, 2.6.1.9), encoded by POSPLDRAFT_93087.

Subsystem: Novobiocin biosynthesis